A KEGG organism pathway
Organism: Mastomys coucha (southern multimammate mouse) (Eukaryotes > Animals > Mammals > Rodents)
Projected from a reference pathway through KEGG orthologs, so not all of it need apply to this organism.

Interactions and regulation (reference wiring, genes placed by orthology)
- Acetylcholine activates Chrm3.
- Chrm3 activates 116103624 [GNAQ].
- 116103624 [GNAQ] activates Plcb2 group (Plcb2, Plcb1, Plcb4, Plcb3).
- Plcb2 group activates D-myo-Inositol 1,4,5-trisphosphate.
- D-myo-Inositol 1,4,5-trisphosphate activates Itpr1/Itpr2/Itpr3.
- Diacylglycerol activates Plcb2 group and Prkca/Prkcb/Prkcg.
- Prkca/Prkcb/Prkcg activates Ezr by phosphorylation.
- Ezr binds Actb/Actg1/116099290 [ACTB_G1].
- Gast activates Cckbr.
- Cckbr activates 116103624 [GNAQ].
- Calcium cation activates Calml4 group (Calml4, Calm1, Calm2, Calm3, 116069997 [CALM], 116081777 [CALM], 116082411 [CALM], 116102663 [CALM]).
- Calml4 group activates Camk2b group (Camk2b, Camk2g, Camk2a, Camk2d) and Mylk3 group (Mylk3, Mylk4, Mylk, Mylk2).
- Sst activates Sstr2.
- Sstr2 activates Gnai2/Gnai3/116097497 [GNAI].
- Gnai2/Gnai3/116097497 [GNAI] inhibits Adcy1 group (Adcy1, Adcy2, Adcy3, Adcy4, Adcy5, Adcy6, Adcy7, Adcy8, Adcy9).
- Adcy1 group activates 3',5'-Cyclic AMP.
- 3',5'-Cyclic AMP activates Prkaca/Prkacb.
- 3',5'-Cyclic AMP indirectly activates Kcne2/Kcnq1 and Kcnj1 group (Kcnj1, Kcnj2, Kcnj10, Kcnj16).
- Prkaca/Prkacb activates Ezr by phosphorylation.
- Histamine activates Hrh2.
- Hrh2 activates 116091495 [GNAS]/116091496 [GNAS].
- 116091495 [GNAS]/116091496 [GNAS] activates Adcy1 group.

Genes
- Mylk3 (116069762): myosin light chain kinase 3 isoform X1 [K00907; EC 2.7.11.18]
- Mylk4 (116081489): myosin light chain kinase family member 4 isoform X1 [K00907; EC 2.7.11.18]
- Mylk (116085852): myosin light chain kinase, smooth muscle isoform X1 [K00907; EC 2.7.11.18]
- Mylk2 (116091182): myosin light chain kinase 2, skeletal/cardiac muscle [K00907; EC 2.7.11.18]
- Atp1a1 (116093511): sodium/potassium-transporting ATPase subunit alpha-1 [K01539; EC 7.2.2.13]
- Atp1a3 (116101831): sodium/potassium-transporting ATPase subunit alpha-3 isoform X1 [K01539; EC 7.2.2.13]
- Atp1a4 (116103673): sodium/potassium-transporting ATPase subunit alpha-4 isoform X1 [K01539; EC 7.2.2.13]
- 116103692: sodium/potassium-transporting ATPase subunit alpha-2 [K01539; EC 7.2.2.13]
- Atp1b3 (116073688): sodium/potassium-transporting ATPase subunit beta-3 [K01540]
- Atp1b2 (116078308): sodium/potassium-transporting ATPase subunit beta-2 [K01540]
- Atp1b4 (116091278): protein ATP1B4 [K01540]
- Atp1b1 (116102747): sodium/potassium-transporting ATPase subunit beta-1 [K01540]
- Atp4a (116101990): potassium-transporting ATPase alpha chain 1 [K01542; EC 7.2.2.19]
- Atp4b (116071161): potassium-transporting ATPase subunit beta isoform X1 [K01543; EC 7.2.2.19]
- 116069997: calmodulin-like [K02183]
- Calml4 (116073523): calmodulin-like protein 4 isoform X1 [K02183]
- Calm1 (116079808): calmodulin-1 [K02183]
- Calm2 (116079993): calmodulin-2 [K02183]
- 116081777: calmodulin-like protein 3 [K02183]
- 116082411: calmodulin-4 [K02183]
- Calm3 (116101711): calmodulin-3 [K02183]
- 116102663: calmodulin-like [K02183]
- Prkca (116076783): protein kinase C alpha type isoform X1 [K02677; EC 2.7.11.13]
- Chrm3 (116082298): muscarinic acetylcholine receptor M3 [K04131]
- Hrh2 (116082246): histamine H2 receptor [K04150]
- Cckbr (116100789): gastrin/cholecystokinin type B receptor [K04195]
- Sstr2 (116077346): somatostatin receptor 2 [K04218]
- Prkaca (116069698): cAMP-dependent protein kinase catalytic subunit alpha isoform X1 [K04345; EC 2.7.11.11]
- Prkacb (116093928): cAMP-dependent protein kinase catalytic subunit beta isoform X1 [K04345; EC 2.7.11.11]
- Camk2b (116069264): calcium/calmodulin-dependent protein kinase type II subunit beta isoform X1 [K04515; EC 2.7.11.17]
- Camk2g (116084777): calcium/calmodulin-dependent protein kinase type II subunit gamma isoform X1 [K04515; EC 2.7.11.17]
- Camk2a (116087223): calcium/calmodulin-dependent protein kinase type II subunit alpha isoform X1 [K04515; EC 2.7.11.17]
- Camk2d (116093748): calcium/calmodulin-dependent protein kinase type II subunit delta isoform X1 [K04515; EC 2.7.11.17]
- Gnai2 (116072321): guanine nucleotide-binding protein G(i) subunit alpha-2 [K04630]
- Gnai3 (116093617): guanine nucleotide-binding protein G(i) subunit alpha [K04630]
- 116097497: guanine nucleotide-binding protein G(i) subunit alpha-1 [K04630]
- 116091495: guanine nucleotide-binding protein G(s) subunit alpha isoforms short isoform X1 [K04632]
- 116091496: neuroendocrine secretory protein 55 [K04632]
- 116103624: guanine nucleotide-binding protein G(q) subunit alpha [K04634]
- Kcne2 (116086613): potassium voltage-gated channel Isk-related subfamily E member 2 [K04896]
- Kcnk2 (116068612): potassium channel subfamily K member 2 [K04913]
- Kcnk10 (116080924): potassium channel subfamily K member 10 isoform X1 [K04920]
- Kcnq1 (116103259): potassium voltage-gated channel KQT-like subfamily member 1 [K04926]
- Itpr1 (116099362): inositol 1,4,5-trisphosphate receptor type 1 isoform X1 [K04958]
- Itpr2 (116099798): inositol 1,4,5-trisphosphate receptor type 2 [K04959]
- Itpr3 (116075536): inositol 1,4,5-trisphosphate receptor type 3 isoform X1 [K04960]
- Kcnj1 (116072837): ATP-sensitive inward rectifier potassium channel 1 isoform X1 [K04995]
- Kcnj2 (116077978): potassium inwardly-rectifying channel subfamily J member 2 [K04996]
- Kcnj10 (116103723): potassium inwardly-rectifying channel subfamily J member 10 [K05003]
- Kcnj16 (116077316): potassium inwardly-rectifying channel subfamily J member 16 [K05009]
- Cftr (116098609): cystic fibrosis transmembrane conductance regulator isoform X1 [K05031; EC 5.6.1.6]
- Sst (116086350): somatostatin [K05237]
- Actb (116068700): actin, cytoplasmic 1 [K05692]
- Actg1 (116078777): actin, cytoplasmic 2 [K05692]
- 116099290: actin-85C-like [K05692]
- Slc9a1 (116096786): sodium/hydrogen exchanger 1 isoform X1 [K05742]
- Plcb2 (116090695): 1-phosphatidylinositol 4,5-bisphosphate phosphodiesterase beta-2 isoform X1 [K05858; EC 3.1.4.11]
- Plcb1 (116090998): 1-phosphatidylinositol 4,5-bisphosphate phosphodiesterase beta-1 isoform X1 [K05858; EC 3.1.4.11]
- Plcb4 (116090999): 1-phosphatidylinositol 4,5-bisphosphate phosphodiesterase beta-4 isoform X1 [K05858; EC 3.1.4.11]
- Plcb3 (116103465): 1-phosphatidylinositol 4,5-bisphosphate phosphodiesterase beta-3 [K05858; EC 3.1.4.11]
- Ezr (116076898): ezrin [K08007]
- Adcy1 (116069116): adenylate cyclase type 1 [K08041; EC 4.6.1.1]
- Adcy2 (116083593): adenylate cyclase type 2 isoform X1 [K08042; EC 4.6.1.1]
- Adcy3 (116079663): adenylate cyclase type 3 isoform X1 [K08043; EC 4.6.1.1]
- Adcy4 (116084111): adenylate cyclase type 4 isoform X1 [K08044; EC 4.6.1.1]
- Adcy5 (116085856): adenylate cyclase type 5 [K08045; EC 4.6.1.1]
- Adcy6 (116079067): adenylate cyclase type 6 [K08046; EC 4.6.1.1]
- Adcy7 (116069817): adenylate cyclase type 7 isoform X1 [K08047; EC 4.6.1.1]
- Adcy8 (116082049): adenylate cyclase type 8 isoform X1 [K08048; EC 4.6.1.1]
- Adcy9 (116084214): adenylate cyclase type 9 isoform X1 [K08049; EC 4.6.1.1]
- Gast (116077920): gastrin [K13768]
- Slc4a2 (116097547): solute carrier family 4 (anion exchanger), member 2 [K13855]
- Slc9a4 (116089143): solute carrier family 9 (sodium/hydrogen exchanger), member 4 [K13961]
- Slc26a7 (116088058): solute carrier family 26 (anion exchange transporter), member 7 [K13962]
- Ca2 (116094960): carbonic anhydrase 2 [K18245; EC 4.2.1.1]
- Prkcb (116102917): protein kinase C beta type isoform X1 [K19662; EC 2.7.11.13]
- Prkcg (116101512): protein kinase C gamma type isoform X1 [K19663; EC 2.7.11.13]

Name of this pathway: Gastric acid secretion - Mastomys coucha (southern multimammate mouse)
KEGG pathway mcoc04971
Class: Organismal Systems > Digestive system
